Glycine biosynthesis in Paucilactobacillus nenjiangensis

Class: Amino-acid biosynthesis. Proteins placed by automatic annotation (unreviewed entries).

Sub-pathway: glycine from L-serine
Step 1 of 1: glycine hydroxymethyltransferase (EC 2.1.2.1). Genes: glyA (F0161_08540, A0A5P1X6H4)
  (6R)-5,10-methylene-5,6,7,8-tetrahydrofolate + glycine + H2O = (6S)-5,6,7,8-tetrahydrofolate + L-serine [RHEA:15481]
